Translation factors in Ewingella americana B6-1

Genome GCF_014233485.1 (Gammaproteobacteria); 11 of 21 orthologous groups present.

- SUI1, Translation initiation factor 1 (eIF-1/SUI1) (COG0023): GXP68_RS09010 (WP_100937197.1, 109 aa)
- TufA, Translation elongation factor EF-Tu, a GTPase (COG0050): GXP68_RS01410 (WP_185689110.1, 394 aa), GXP68_RS19840 (WP_185688797.1, 394 aa)
- Pth, Peptidyl-tRNA hydrolase (COG0193; EC 3.1.1.29): GXP68_RS09425 (WP_034790826.1, 196 aa)
  an N-acyl-L-alpha-aminoacyl-tRNA + H2O = an N-acyl-L-amino acid + a tRNA + H(+)
- PrfA, Protein chain release factor RF1 (COG0216): GXP68_RS09455 (WP_034790813.1, 360 aa)
- Efp, Translation elongation factor P (EF-P)/translation initiation factor 5A (eIF-5A) (COG0231): GXP68_RS07070 (WP_034791630.1, 190 aa), GXP68_RS19595 (WP_034795106.1, 188 aa)
- Tsf, Translation elongation factor EF-Ts (COG0264): GXP68_RS03580 (WP_034792803.1, 283 aa)
- InfC, Translation initiation factor IF-3 (COG0290): GXP68_RS08245 (WP_137763423.1, 183 aa)
- FusA, Translation elongation factor EF-G, a GTPase (COG0480): GXP68_RS01405 (WP_034793696.1, 704 aa), GXP68_RS12485 (WP_185687997.1, 700 aa)
- InfB, Translation initiation factor IF-2, a GTPase (COG0532): GXP68_RS19195 (WP_034795274.1, 897 aa)
- PrfB, Protein chain release factor PrfB (COG1186): GXP68_RS03110 (WP_100936909.1, 365 aa), GXP68_RS03690 (WP_185689326.1, 138 aa)
- PrfC, Peptide chain release factor RF-3 (COG4108): GXP68_RS17910 (WP_185688613.1, 529 aa)
Not found in this genome: InfA (COG0361), SUI2 (COG1093), GCD2 (COG1184), eRF1 (COG1503), GCD7 (COG1601), TIF6 (COG1976), EFB1 (COG2092), SelB (COG3276), TEF1 (COG5256), GCD11 (COG5257)
